MapMan bin: Protein homeostasis > proteolysis > serine-type peptidase activities > chloroplast Clp-type protease complex > adaptor component ClpS
Species: Oryza sativa Kitaake
Database: MapMan bin assignment (PLAZA 5.0)
Identifier: 19.4.2.9.6
Parent bin: Protein homeostasis > proteolysis > serine-type peptidase activities > chloroplast Clp-type protease complex

Genes assigned to this bin (1):
- OsKitaake08g162000
